IMP biosynthesis via de novo pathway in Paenibacillus monticola

Class: Purine metabolism. Proteins placed by automatic annotation (unreviewed entries).

Sub-pathway: IMP from 5-formamido-1-(5-phospho-D-ribosyl)imidazole-4-carboxamide
Step 1 of 1: IMP cyclohydrolase (EC 3.5.4.10); phosphoribosylaminoimidazolecarboxamide formyltransferase (EC 2.1.2.3). Genes: purH (GJB61_30985, A0A7X2HC08)
  IMP + H2O = 5-formamido-1-(5-phospho-D-ribosyl)imidazole-4-carboxamide [RHEA:18445]
  (6R)-10-formyltetrahydrofolate + 5-amino-1-(5-phospho-beta-D-ribosyl)imidazole-4-carboxamide = 5-formamido-1-(5-phospho-D-ribosyl)imidazole-4-carboxamide + (6S)-5,6,7,8-tetrahydrofolate [RHEA:22192]

Sub-pathway: N(1)-(5-phospho-D-ribosyl)glycinamide from 5-phospho-alpha-D-ribose 1-diphosphate
Step 1 of 2: amidophosphoribosyltransferase (EC 2.4.2.14). Genes: purF (GJB61_31000, A0A7X2HC95)
  5-phospho-beta-D-ribosylamine + L-glutamate + diphosphate = 5-phospho-alpha-D-ribose 1-diphosphate + L-glutamine + H2O [RHEA:14905]
Step 2 of 2: phosphoribosylamine--glycine ligase (EC 6.3.4.13). Genes: purD (GJB61_30980, A0A7X2HC61)
  5-phospho-beta-D-ribosylamine + glycine + ATP = N(1)-(5-phospho-beta-D-ribosyl)glycinamide + ADP + phosphate + H(+) [RHEA:17453]

Sub-pathway: N(2)-formyl-N(1)-(5-phospho-D-ribosyl)glycinamide from N(1)-(5-phospho-D-ribosyl)glycinamide (10-formyl THF route)
Step 1 of 1: phosphoribosylglycinamide formyltransferase 1 (EC 2.1.2.2). Genes: purN (GJB61_30990, A0A7X2HC34)
  N(1)-(5-phospho-beta-D-ribosyl)glycinamide + (6R)-10-formyltetrahydrofolate = N(2)-formyl-N(1)-(5-phospho-beta-D-ribosyl)glycinamide + (6S)-5,6,7,8-tetrahydrofolate + H(+) [RHEA:15053]

Sub-pathway: N(2)-formyl-N(1)-(5-phospho-D-ribosyl)glycinamide from N(1)-(5-phospho-D-ribosyl)glycinamide (formate route)
Step 1 of 1: phosphoribosylglycinamide formyltransferase 2 (EC 6.3.1.21). Genes: purT (GJB61_09925, A0A7X2H4I0)
  N(1)-(5-phospho-beta-D-ribosyl)glycinamide + formate + ATP = N(2)-formyl-N(1)-(5-phospho-beta-D-ribosyl)glycinamide + ADP + phosphate + H(+) [RHEA:24829]

Sub-pathway: 5-amino-1-(5-phospho-D-ribosyl)imidazole from N(2)-formyl-N(1)-(5-phospho-D-ribosyl)glycinamide
Step 1 of 2: phosphoribosylformylglycinamidine synthase (EC 6.3.5.3). Genes: purS (GJB61_31015, A0A7X2HC13), purL (GJB61_31005, A0A7X2HC20)
  N(2)-formyl-N(1)-(5-phospho-beta-D-ribosyl)glycinamide + L-glutamine + ATP + H2O = 2-formamido-N(1)-(5-O-phospho-beta-D-ribosyl)acetamidine + L-glutamate + ADP + phosphate + H(+) [RHEA:17129]
Step 1 of 2: phosphoribosylformylglycinamidine synthase (EC 6.3.5.3); glutaminase (EC 3.5.1.2). Genes: purQ (GJB61_31010, A0A7X2HCU7)
  N(2)-formyl-N(1)-(5-phospho-beta-D-ribosyl)glycinamide + L-glutamine + ATP + H2O = 2-formamido-N(1)-(5-O-phospho-beta-D-ribosyl)acetamidine + L-glutamate + ADP + phosphate + H(+) [RHEA:17129]
  L-glutamine + H2O = L-glutamate + NH4(+) [RHEA:15889]
Step 2 of 2: phosphoribosylformylglycinamidine cyclo-ligase (EC 6.3.3.1). Genes: purM (GJB61_30995, A0A7X2HC71)
  2-formamido-N(1)-(5-O-phospho-beta-D-ribosyl)acetamidine + ATP = 5-amino-1-(5-phospho-beta-D-ribosyl)imidazole + ADP + phosphate + H(+) [RHEA:23032]

Sub-pathway: 5-amino-1-(5-phospho-D-ribosyl)imidazole-4-carboxylate from 5-amino-1-(5-phospho-D-ribosyl)imidazole (N5-CAIR route)
Step 1 of 2: 5-(carboxyamino)imidazole ribonucleotide synthase (EC 6.3.4.18). Genes: purK (GJB61_31030, A0A7X2L4T2)
  5-amino-1-(5-phospho-beta-D-ribosyl)imidazole + hydrogencarbonate + ATP = 5-carboxyamino-1-(5-phospho-D-ribosyl)imidazole + ADP + phosphate + 2 H(+) [RHEA:19317]
Step 2 of 2: 5-(carboxyamino)imidazole ribonucleotide mutase (EC 5.4.99.18). Genes: purE (GJB61_31035, A0A7X2L5C9)
  5-carboxyamino-1-(5-phospho-D-ribosyl)imidazole + H(+) = 5-amino-1-(5-phospho-D-ribosyl)imidazole-4-carboxylate [RHEA:13193]

Sub-pathway: 5-amino-1-(5-phospho-D-ribosyl)imidazole-4-carboxamide from 5-amino-1-(5-phospho-D-ribosyl)imidazole-4-carboxylate
Step 1 of 2: phosphoribosylaminoimidazolesuccinocarboxamide synthase (EC 6.3.2.6). Genes: purC (GJB61_31020, A0A7X2HC74)
  5-amino-1-(5-phospho-D-ribosyl)imidazole-4-carboxylate + L-aspartate + ATP = (2S)-2-[5-amino-1-(5-phospho-beta-D-ribosyl)imidazole-4-carboxamido]succinate + ADP + phosphate + 2 H(+) [RHEA:22628]
Step 2 of 2: adenylosuccinate lyase (EC 4.3.2.2). Genes: purB (GJB61_31025, A0A7X2L5V4)
  N(6)-(1,2-dicarboxyethyl)-AMP = fumarate + AMP [RHEA:16853]
  (2S)-2-[5-amino-1-(5-phospho-beta-D-ribosyl)imidazole-4-carboxamido]succinate = 5-amino-1-(5-phospho-beta-D-ribosyl)imidazole-4-carboxamide + fumarate [RHEA:23920]

Sub-pathway: formate from 10-formyl-5,6,7,8-tetrahydrofolate
Step 1 of 1: formyltetrahydrofolate deformylase (EC 3.5.1.10). Genes: purU (GJB61_02160, A0A7X2L0Z4)
  (6R)-10-formyltetrahydrofolate + H2O = (6S)-5,6,7,8-tetrahydrofolate + formate + H(+) [RHEA:19833]
